Nucleotide interconversion in Photobacterium phosphoreum
Subsystem of Photobacterium_phosphoreum_S49_bc44_testmultiplegenomes (TheMEMOLab/SalmonMicrobialGenomeAtlas_SMGA), a genome-scale metabolic model of Photobacterium phosphoreum. It holds 85 reactions and 67 genes.

1. 2,3-Cyclic UMP 3-nucleotidohydrolase
   2,3-cyclic UMP(1-) + Water => 3-UMP(2-) + proton  (cytosol)
   Genes: Photobacterium_phosphoreum_S49_bc44__testmultiplegenomes.RAST.CDS.3026 or Photobacterium_phosphoreum_S49_bc44__testmultiplegenomes.RAST.CDS.3027 or Photobacterium_phosphoreum_S49_bc44__testmultiplegenomes.RAST.CDS.1607 or Photobacterium_phosphoreum_S49_bc44__testmultiplegenomes.RAST.CDS.1606

2. 2,3-Cyclic CMP 3-nucleotidohydrolase
   2,3-Cyclic CMP + Water => 3-cmp + proton  (cytosol)
   Genes: Photobacterium_phosphoreum_S49_bc44__testmultiplegenomes.RAST.CDS.3026 or Photobacterium_phosphoreum_S49_bc44__testmultiplegenomes.RAST.CDS.1606 or Photobacterium_phosphoreum_S49_bc44__testmultiplegenomes.RAST.CDS.3027 or Photobacterium_phosphoreum_S49_bc44__testmultiplegenomes.RAST.CDS.1607

3. 2,3-Cyclic AMP 3-nucleotidohydrolase
   2,3-Cyclic AMP + Water => 3-AMP(2-) + proton  (cytosol)
   Genes: Photobacterium_phosphoreum_S49_bc44__testmultiplegenomes.RAST.CDS.3026 or Photobacterium_phosphoreum_S49_bc44__testmultiplegenomes.RAST.CDS.3027 or Photobacterium_phosphoreum_S49_bc44__testmultiplegenomes.RAST.CDS.1607 or Photobacterium_phosphoreum_S49_bc44__testmultiplegenomes.RAST.CDS.1606

4. 2,3-Cyclic GMP 3-nucleotidohydrolase
   2,3-Cyclic GMP + Water => 3-GMP + proton  (cytosol)
   Genes: Photobacterium_phosphoreum_S49_bc44__testmultiplegenomes.RAST.CDS.3026 or Photobacterium_phosphoreum_S49_bc44__testmultiplegenomes.RAST.CDS.1607 or Photobacterium_phosphoreum_S49_bc44__testmultiplegenomes.RAST.CDS.3027 or Photobacterium_phosphoreum_S49_bc44__testmultiplegenomes.RAST.CDS.1606

5. Adenylate Kinase, EC 2.7.4.3
   AMP + ATP <=> 2 ADP  (cytosol)
   Genes: Photobacterium_phosphoreum_S49_bc44__testmultiplegenomes.RAST.CDS.922

6. adenylate kinase (Inorganic triphosphate), EC 2.7.4.3
   AMP + triphosphate(5-) <=> ADP + Diphosphate  (cytosol)
   Genes: Photobacterium_phosphoreum_S49_bc44__testmultiplegenomes.RAST.CDS.922

7. Adenylate Cyclase, EC 4.6.1.1
   ATP => 3,5-cyclic AMP(1-) + Diphosphate  (cytosol)
   Genes: Photobacterium_phosphoreum_S49_bc44__testmultiplegenomes.RAST.CDS.1808

8. 3, 5-Cyclic-Nucleotide Phosphodiesterase, EC 3.1.4.17, 3.1.4.53
   3,5-cyclic AMP(1-) + Water => AMP + proton  (cytosol)
   Genes: Photobacterium_phosphoreum_S49_bc44__testmultiplegenomes.RAST.CDS.1512

9. ADPribose Diphosphatase, EC 3.6.1.13
   ADPribose + Water => AMP + 2 proton + alpha-D-Ribose 5-phosphate  (cytosol)
   Genes: Photobacterium_phosphoreum_S49_bc44__testmultiplegenomes.RAST.CDS.3391 or Photobacterium_phosphoreum_S49_bc44__testmultiplegenomes.RAST.CDS.1144 or Photobacterium_phosphoreum_S49_bc44__testmultiplegenomes.RAST.CDS.1514

10. Ap4A hydrolase, EC 3.6.1.41
   P(1),P(4)-bis(5-adenosyl) tetraphosphate(4-) + Water => 2 ADP + 2 proton  (cytosol)
   Genes: Photobacterium_phosphoreum_S49_bc44__testmultiplegenomes.RAST.CDS.1571

11. 3, 5-Bisphosphate Nucleotidase, EC 3.1.3.7, 3.1.3.97
   Water + adenosine 3,5-bismonophosphate(4-) => AMP + hydrogenphosphate  (cytosol)
   Genes: Photobacterium_phosphoreum_S49_bc44__testmultiplegenomes.RAST.CDS.1751 or Photobacterium_phosphoreum_S49_bc44__testmultiplegenomes.RAST.CDS.1750 or Photobacterium_phosphoreum_S49_bc44__testmultiplegenomes.RAST.CDS.1599 or Photobacterium_phosphoreum_S49_bc44__testmultiplegenomes.RAST.CDS.1749

12. CMP nucleosidase, EC 3.2.2.10
   CMP + Water => cytosine + alpha-D-Ribose 5-phosphate  (cytosol)
   Genes: Photobacterium_phosphoreum_S49_bc44__testmultiplegenomes.RAST.CDS.2559

13. ATPcytidine 5-Phosphotransferase, EC 2.7.1.213, 2.7.1.48
   ATP + Cytidine => ADP + CMP + proton  (cytosol)
   Genes: Photobacterium_phosphoreum_S49_bc44__testmultiplegenomes.RAST.CDS.3042

14. cytidine kinase (GTP), EC 2.7.1.213, 2.7.1.48
   Cytidine + GTP => CMP + GDP + proton  (cytosol)
   Genes: Photobacterium_phosphoreum_S49_bc44__testmultiplegenomes.RAST.CDS.3042

15. Cytidylate Kinase (CMP), EC 2.7.4.14, 2.7.4.25
   ATP + CMP <=> ADP + CDP  (cytosol)
   Genes: Photobacterium_phosphoreum_S49_bc44__testmultiplegenomes.RAST.CDS.727

16. Nucleoside-Diphosphate Kinase (ATP:CDP), EC 2.7.4.6
   ATP + CDP <=> ADP + CTP  (cytosol)
   Genes: Photobacterium_phosphoreum_S49_bc44__testmultiplegenomes.RAST.CDS.1225

17. dCTP deaminase, EC 3.5.4.13
   CTP + Water + proton => Ammonium + UTP  (cytosol)
   Genes: Photobacterium_phosphoreum_S49_bc44__testmultiplegenomes.RAST.CDS.3043

18. CTP Synthase (NH3), EC 6.3.4.2
   ATP + Ammonium + UTP => ADP + CTP + 2 proton + hydrogenphosphate  (cytosol)
   Genes: Photobacterium_phosphoreum_S49_bc44__testmultiplegenomes.RAST.CDS.2473

19. Nucleoside triphosphate pyrophosphorylase (ctp), EC 3.6.1.65, 3.6.1.8, 3.6.1.9
   CTP + Water => CMP + proton + Diphosphate  (cytosol)
   Genes: Photobacterium_phosphoreum_S49_bc44__testmultiplegenomes.RAST.CDS.2472

20. ribonucleoside-triphosphate reductase (CTP), EC 1.17.4.2
   CTP + Reduced thioredoxin => dCTP + Water + Oxidized thioredoxin  (cytosol)
   Genes: Photobacterium_phosphoreum_S49_bc44__testmultiplegenomes.RAST.CDS.3718

21. dCTP deaminase, EC 3.5.4.13
   dCTP + Water + proton => dUTP + Ammonium  (cytosol)
   Genes: Photobacterium_phosphoreum_S49_bc44__testmultiplegenomes.RAST.CDS.3043

22. Nucleoside-Diphosphate Kinase (ATP:dUDP), EC 2.7.4.6
   ATP + dUDP <=> ADP + dUTP  (cytosol)
   Genes: Photobacterium_phosphoreum_S49_bc44__testmultiplegenomes.RAST.CDS.1225

23. Nucleoside-Diphosphate Kinase (ATP:dCDP), EC 2.7.4.6
   ATP + dCDP <=> ADP + dCTP  (cytosol)
   Genes: Photobacterium_phosphoreum_S49_bc44__testmultiplegenomes.RAST.CDS.1225

24. UTPcytidine 5-phosphotransferase
   Cytidine + UTP => CMP + proton + UDP  (cytosol)
   Genes: Photobacterium_phosphoreum_S49_bc44__testmultiplegenomes.RAST.CDS.3042

25. Nucleoside-Diphosphate Kinase (ATP:UDP), EC 2.7.4.6
   ATP + UDP <=> ADP + UTP  (cytosol)
   Genes: Photobacterium_phosphoreum_S49_bc44__testmultiplegenomes.RAST.CDS.1225

26. Nucleoside triphosphate pyrophosphorylase (utp), EC 3.6.1.8, 3.6.1.9
   Water + UTP => proton + Diphosphate + UMP  (cytosol)
   Genes: Photobacterium_phosphoreum_S49_bc44__testmultiplegenomes.RAST.CDS.2472

27. UMP Kinase, EC 2.7.4.14, 2.7.4.22, 2.7.4.4
   ATP + UMP <=> ADP + UDP  (cytosol)
   Genes: Photobacterium_phosphoreum_S49_bc44__testmultiplegenomes.RAST.CDS.2586

28. ribonucleoside-triphosphate reductase (UTP), EC 1.17.4.2
   Reduced thioredoxin + UTP => dUTP + Water + Oxidized thioredoxin  (cytosol)
   Genes: Photobacterium_phosphoreum_S49_bc44__testmultiplegenomes.RAST.CDS.3718

29. Ribonucleoside-Diphosphate Reductase (CDP), EC 1.17.4.1
   CDP + Reduced thioredoxin => dCDP + Water + Oxidized thioredoxin  (cytosol)
   Genes: (Photobacterium_phosphoreum_S49_bc44__testmultiplegenomes.RAST.CDS.188 and Photobacterium_phosphoreum_S49_bc44__testmultiplegenomes.RAST.CDS.187 and Photobacterium_phosphoreum_S49_bc44__testmultiplegenomes.RAST.CDS.186) or Photobacterium_phosphoreum_S49_bc44__testmultiplegenomes.RAST.CDS.745 or Photobacterium_phosphoreum_S49_bc44__testmultiplegenomes.RAST.CDS.744

30. Cytidylate Kinase (dCMP), EC 2.7.4.13, 2.7.4.14, 2.7.4.25
   ATP + dCMP <=> ADP + dCDP  (cytosol)
   Genes: Photobacterium_phosphoreum_S49_bc44__testmultiplegenomes.RAST.CDS.727

31. ribonucleoside-diphosphate reductase (CDP) (glutaredoxin)
   CDP + glutaredoxin (reduced) => dCDP + glutaredoxin (oxidized) + Water  (cytosol)
   Genes: Photobacterium_phosphoreum_S49_bc44__testmultiplegenomes.RAST.CDS.690

32. Deoxyuridine Kinase (ATP:Deoxyuridine), EC 2.7.1.145, 2.7.1.21
   ATP + Deoxyuridine => ADP + dUMP + proton  (cytosol)
   Genes: Photobacterium_phosphoreum_S49_bc44__testmultiplegenomes.RAST.CDS.853

33. Thymidylate Synthase, EC 2.1.1.45
   dUMP + 5,10-Methylenetetrahydrofolate => 7,8-Dihydrofolate + dTMP  (cytosol)
   Genes: Photobacterium_phosphoreum_S49_bc44__testmultiplegenomes.RAST.CDS.1395

34. DTMP Kinase, EC 2.7.4.12, 2.7.4.13, 2.7.4.9
   ATP + dTMP => ADP + dTDP  (cytosol)
   Genes: Photobacterium_phosphoreum_S49_bc44__testmultiplegenomes.RAST.CDS.3064

35. Nucleoside-Diphosphate Kinase (ATP:dTDP), EC 2.7.4.6
   ATP + dTDP <=> ADP + dTTP  (cytosol)
   Genes: Photobacterium_phosphoreum_S49_bc44__testmultiplegenomes.RAST.CDS.1225

36. Nucleoside triphosphate pyrophosphorylase (dttp), EC 3.6.1.19, 3.6.1.9
   dTTP + Water => dTMP + proton + Diphosphate  (cytosol)
   Genes: Photobacterium_phosphoreum_S49_bc44__testmultiplegenomes.RAST.CDS.2472

37. ATP:dUMP Phosphotransferase
   ATP + dUMP <=> ADP + dUDP  (cytosol)
   Genes: Photobacterium_phosphoreum_S49_bc44__testmultiplegenomes.RAST.CDS.3064

38. Deoxyuridine Phosphorylase, EC 2.4.2.1, 2.4.2.2, 2.4.2.3
   Deoxyuridine + hydrogenphosphate <=> 2-Deoxy-D-ribose 1-phosphate + uracil  (cytosol)
   Genes: Photobacterium_phosphoreum_S49_bc44__testmultiplegenomes.RAST.CDS.2840 or Photobacterium_phosphoreum_S49_bc44__testmultiplegenomes.RAST.CDS.4253 or Photobacterium_phosphoreum_S49_bc44__testmultiplegenomes.RAST.CDS.2579 or Photobacterium_phosphoreum_S49_bc44__testmultiplegenomes.RAST.CDS.1336

39. Gp4G hydrolase
   P1,P4-Bis(5-guanosyl) tetraphosphate + Water => 2 GDP + 2 proton  (cytosol)
   Genes: Photobacterium_phosphoreum_S49_bc44__testmultiplegenomes.RAST.CDS.1571

40. guanosine-5-triphosphate,3-diphosphate diphosphatase, EC 3.6.1.11, 3.6.1.40
   Guanosine 3-diphosphate 5-triphosphate + Water => proton + hydrogenphosphate + Guanosine 3,5-bis(diphosphate)  (cytosol)
   Genes: Photobacterium_phosphoreum_S49_bc44__testmultiplegenomes.RAST.CDS.1974

41. guanosine-3,5-bis(diphosphate) 3-diphosphatase, EC 3.1.7.2
   Water + Guanosine 3,5-bis(diphosphate) => GDP + Diphosphate  (cytosol)
   Genes: Photobacterium_phosphoreum_S49_bc44__testmultiplegenomes.RAST.CDS.2068

42. Inosine hydrolase, EC 3.2.2.1, 3.2.2.2, 3.2.2.8
   Water + Inosine => Hypoxanthine + D-ribose  (cytosol)
   Genes: Photobacterium_phosphoreum_S49_bc44__testmultiplegenomes.RAST.CDS.3587

43. Nucleoside-Diphosphate Kinase (ATP:GDP), EC 2.7.4.6
   ATP + GDP <=> ADP + GTP  (cytosol)
   Genes: Photobacterium_phosphoreum_S49_bc44__testmultiplegenomes.RAST.CDS.1225

44. Nucleoside-Diphosphate Kinase (ATP:DIDP), EC 2.7.4.6
   ATP + dIDP <=> ADP + dITP(4-)  (cytosol)
   Genes: Photobacterium_phosphoreum_S49_bc44__testmultiplegenomes.RAST.CDS.1225

45. Nucleoside Triphosphate Pyrophosphorylase (dITP), EC 3.6.1.-, 3.6.1.66
   dITP(4-) + Water => 2-deoxyinosine 5-phosphate(2-) + proton + Diphosphate  (cytosol)
   Genes: Photobacterium_phosphoreum_S49_bc44__testmultiplegenomes.RAST.CDS.2399

46. 5-Nucleotidase (dAMP), EC 3.1.3.5, 3.1.3.89
   dAMP(2-) + Water => 2-deoxyadenosine + hydrogenphosphate  (cytosol)
   Genes: (Photobacterium_phosphoreum_S49_bc44__testmultiplegenomes.RAST.CDS.4735 or Photobacterium_phosphoreum_S49_bc44__testmultiplegenomes.RAST.CDS.3027 or Photobacterium_phosphoreum_S49_bc44__testmultiplegenomes.RAST.CDS.4311 or Photobacterium_phosphoreum_S49_bc44__testmultiplegenomes.RAST.CDS.2696 or Photobacterium_phosphoreum_S49_bc44__testmultiplegenomes.RAST.CDS.3026 or Photobacterium_phosphoreum_S49_bc44__testmultiplegenomes.RAST.CDS.4310 or Photobacterium_phosphoreum_S49_bc44__testmultiplegenomes.RAST.CDS.2697) or Photobacterium_phosphoreum_S49_bc44__testmultiplegenomes.RAST.CDS.2479 or (Photobacterium_phosphoreum_S49_bc44__testmultiplegenomes.RAST.CDS.1261 or Photobacterium_phosphoreum_S49_bc44__testmultiplegenomes.RAST.CDS.2479 or Photobacterium_phosphoreum_S49_bc44__testmultiplegenomes.RAST.CDS.1974)

47. Deoxyadenosine Deaminase, EC 3.5.4.4
   2-deoxyadenosine + Water + proton => Deoxyinosine + Ammonium  (cytosol)
   Genes: Photobacterium_phosphoreum_S49_bc44__testmultiplegenomes.RAST.CDS.1780

48. 5-Nucleotidase (AMP), EC 3.1.3.5
   AMP + Water => Adenosine + hydrogenphosphate  (cytosol)
   Genes: Photobacterium_phosphoreum_S49_bc44__testmultiplegenomes.RAST.CDS.2479 or (Photobacterium_phosphoreum_S49_bc44__testmultiplegenomes.RAST.CDS.3026 or Photobacterium_phosphoreum_S49_bc44__testmultiplegenomes.RAST.CDS.4310 or Photobacterium_phosphoreum_S49_bc44__testmultiplegenomes.RAST.CDS.2697 or Photobacterium_phosphoreum_S49_bc44__testmultiplegenomes.RAST.CDS.4735 or Photobacterium_phosphoreum_S49_bc44__testmultiplegenomes.RAST.CDS.3027 or Photobacterium_phosphoreum_S49_bc44__testmultiplegenomes.RAST.CDS.2696 or Photobacterium_phosphoreum_S49_bc44__testmultiplegenomes.RAST.CDS.4311)

49. Purine-Nucleoside Phosphorylase (Adenosine), EC 2.4.2.1
   Adenosine + hydrogenphosphate <=> Adenine + alpha-D-Ribose 1-phosphate  (cytosol)
   Genes: Photobacterium_phosphoreum_S49_bc44__testmultiplegenomes.RAST.CDS.1336 or Photobacterium_phosphoreum_S49_bc44__testmultiplegenomes.RAST.CDS.2579 or Photobacterium_phosphoreum_S49_bc44__testmultiplegenomes.RAST.CDS.4253 or Photobacterium_phosphoreum_S49_bc44__testmultiplegenomes.RAST.CDS.2840

50. Purine-Nucleoside Phosphorylase (Xanthosine), EC 2.4.2.-, 2.4.2.1
   hydrogenphosphate + xanthosine <=> alpha-D-Ribose 1-phosphate + Xanthine  (cytosol)
   Genes: Photobacterium_phosphoreum_S49_bc44__testmultiplegenomes.RAST.CDS.2840 or Photobacterium_phosphoreum_S49_bc44__testmultiplegenomes.RAST.CDS.4253 or Photobacterium_phosphoreum_S49_bc44__testmultiplegenomes.RAST.CDS.2579 or Photobacterium_phosphoreum_S49_bc44__testmultiplegenomes.RAST.CDS.1336

51. nucleoside-triphosphatase (XTP), EC 3.6.1
   Water + XTP => proton + hydrogenphosphate + XDP  (cytosol)
   Genes: Photobacterium_phosphoreum_S49_bc44__testmultiplegenomes.RAST.CDS.1323

52. nucleoside-triphosphatase (GTP), EC 3.6.1.15, 3.6.1.5, 3.6.5.1
   GTP + Water => GDP + proton + hydrogenphosphate  (cytosol)
   Genes: Photobacterium_phosphoreum_S49_bc44__testmultiplegenomes.RAST.CDS.1660 or Photobacterium_phosphoreum_S49_bc44__testmultiplegenomes.RAST.CDS.1661

53. Nucleoside Triphosphate Pyrophosphorylase (XTP), EC 3.6.1.-, 3.6.1.66
   Water + XTP => proton + Diphosphate + Xanthosine 5-phosphate  (cytosol)
   Genes: Photobacterium_phosphoreum_S49_bc44__testmultiplegenomes.RAST.CDS.2399

54. GMP Synthase, EC 6.3.5.2
   ATP + L-glutamine + Water + Xanthosine 5-phosphate => AMP + L-glutamate + GMP + 2 proton + Diphosphate  (cytosol)
   Genes: (Photobacterium_phosphoreum_S49_bc44__testmultiplegenomes.RAST.CDS.1209 or Photobacterium_phosphoreum_S49_bc44__testmultiplegenomes.RAST.CDS.1210) or (Photobacterium_phosphoreum_S49_bc44__testmultiplegenomes.RAST.CDS.1210 or Photobacterium_phosphoreum_S49_bc44__testmultiplegenomes.RAST.CDS.1209)

55. Guanylate Kinase (GMP:ATP), EC 2.7.4.8
   ATP + GMP <=> ADP + GDP  (cytosol)
   Genes: Photobacterium_phosphoreum_S49_bc44__testmultiplegenomes.RAST.CDS.2070

56. guanylate kinase (GMPdATP), EC 2.7.4.8
   dATP + GMP <=> dADP + GDP  (cytosol)
   Genes: Photobacterium_phosphoreum_S49_bc44__testmultiplegenomes.RAST.CDS.2070

57. Nucleoside-Diphosphate Kinase (ATP:dADP), EC 2.7.4.6
   ATP + dADP <=> ADP + dATP  (cytosol)
   Genes: Photobacterium_phosphoreum_S49_bc44__testmultiplegenomes.RAST.CDS.1225

58. ATP:AMP Phosphotransferase Ec:2.7.4.11
   ATP + dAMP(2-) <=> ADP + dADP  (cytosol)
   Genes: Photobacterium_phosphoreum_S49_bc44__testmultiplegenomes.RAST.CDS.922

59. GMP Reductase, EC 1.7.1.7
   GMP + 2 proton + Nicotinamide adenine dinucleotide phosphate - reduced => IMP + Nicotinamide adenine dinucleotide phosphate + Ammonium  (cytosol)
   Genes: Photobacterium_phosphoreum_S49_bc44__testmultiplegenomes.RAST.CDS.3855

60. Adenylosuccinate Synthase, EC 6.3.4.4
   L-aspartate + GTP + IMP => N6-(1,2-Dicarboxyethyl)-AMP + GDP + 2 proton + hydrogenphosphate  (cytosol)
   Genes: Photobacterium_phosphoreum_S49_bc44__testmultiplegenomes.RAST.CDS.1646 or Photobacterium_phosphoreum_S49_bc44__testmultiplegenomes.RAST.CDS.3800 or Photobacterium_phosphoreum_S49_bc44__testmultiplegenomes.RAST.CDS.1645

61. IMP Dehydrogenase, EC 1.1.1.205
   Water + IMP + Nicotinamide adenine dinucleotide => proton + Nicotinamide adenine dinucleotide - reduced + Xanthosine 5-phosphate  (cytosol)
   Genes: Photobacterium_phosphoreum_S49_bc44__testmultiplegenomes.RAST.CDS.1211

62. 5-Nucleotidase (XMP), EC 3.1.3.5
   Water + Xanthosine 5-phosphate => hydrogenphosphate + xanthosine  (cytosol)
   Genes: Photobacterium_phosphoreum_S49_bc44__testmultiplegenomes.RAST.CDS.2479 or (Photobacterium_phosphoreum_S49_bc44__testmultiplegenomes.RAST.CDS.4310 or Photobacterium_phosphoreum_S49_bc44__testmultiplegenomes.RAST.CDS.3026 or Photobacterium_phosphoreum_S49_bc44__testmultiplegenomes.RAST.CDS.2697 or Photobacterium_phosphoreum_S49_bc44__testmultiplegenomes.RAST.CDS.4735 or Photobacterium_phosphoreum_S49_bc44__testmultiplegenomes.RAST.CDS.3027 or Photobacterium_phosphoreum_S49_bc44__testmultiplegenomes.RAST.CDS.2696 or Photobacterium_phosphoreum_S49_bc44__testmultiplegenomes.RAST.CDS.4311) or (Photobacterium_phosphoreum_S49_bc44__testmultiplegenomes.RAST.CDS.1974 or Photobacterium_phosphoreum_S49_bc44__testmultiplegenomes.RAST.CDS.2479 or Photobacterium_phosphoreum_S49_bc44__testmultiplegenomes.RAST.CDS.1261)

63. Xanthosine hydrolase, EC 3.2.2.1
   Water + xanthosine => D-ribose + Xanthine  (cytosol)
   Genes: Photobacterium_phosphoreum_S49_bc44__testmultiplegenomes.RAST.CDS.3587

64. 5-Nucleotidase (GMP), EC 3.1.3.5
   GMP + Water => Guanosine + hydrogenphosphate  (cytosol)
   Genes: Photobacterium_phosphoreum_S49_bc44__testmultiplegenomes.RAST.CDS.2479 or (Photobacterium_phosphoreum_S49_bc44__testmultiplegenomes.RAST.CDS.3026 or Photobacterium_phosphoreum_S49_bc44__testmultiplegenomes.RAST.CDS.4310 or Photobacterium_phosphoreum_S49_bc44__testmultiplegenomes.RAST.CDS.2697 or Photobacterium_phosphoreum_S49_bc44__testmultiplegenomes.RAST.CDS.4735 or Photobacterium_phosphoreum_S49_bc44__testmultiplegenomes.RAST.CDS.3027 or Photobacterium_phosphoreum_S49_bc44__testmultiplegenomes.RAST.CDS.2696 or Photobacterium_phosphoreum_S49_bc44__testmultiplegenomes.RAST.CDS.4311) or (Photobacterium_phosphoreum_S49_bc44__testmultiplegenomes.RAST.CDS.1974 or Photobacterium_phosphoreum_S49_bc44__testmultiplegenomes.RAST.CDS.2479 or Photobacterium_phosphoreum_S49_bc44__testmultiplegenomes.RAST.CDS.1261)

65. Guanosine ribohydrolase, EC 3.2.2.1, 3.2.2.8
   Guanosine + Water => Guanine + D-ribose  (cytosol)
   Genes: Photobacterium_phosphoreum_S49_bc44__testmultiplegenomes.RAST.CDS.3587

66. guanosine kinase, EC 2.7.1.73
   ATP + Guanosine => ADP + GMP + proton  (cytosol)
   Genes: Photobacterium_phosphoreum_S49_bc44__testmultiplegenomes.RAST.CDS.327 or Photobacterium_phosphoreum_S49_bc44__testmultiplegenomes.RAST.CDS.920 or Photobacterium_phosphoreum_S49_bc44__testmultiplegenomes.RAST.CDS.328

67. Nucleoside triphosphate pyrophosphorylase (atp), EC 3.6.1.8, 3.6.1.9
   ATP + Water => AMP + proton + Diphosphate  (cytosol)
   Genes: Photobacterium_phosphoreum_S49_bc44__testmultiplegenomes.RAST.CDS.2472

68. Ribonucleoside-Diphosphate Reductase (ADP), EC 1.17.4.1
   ADP + Reduced thioredoxin => dADP + Water + Oxidized thioredoxin  (cytosol)
   Genes: (Photobacterium_phosphoreum_S49_bc44__testmultiplegenomes.RAST.CDS.187 and Photobacterium_phosphoreum_S49_bc44__testmultiplegenomes.RAST.CDS.186 and Photobacterium_phosphoreum_S49_bc44__testmultiplegenomes.RAST.CDS.188) or Photobacterium_phosphoreum_S49_bc44__testmultiplegenomes.RAST.CDS.745 or Photobacterium_phosphoreum_S49_bc44__testmultiplegenomes.RAST.CDS.744

69. ribonucleoside-diphosphate reductase (ADP) (glutaredoxin)
   ADP + glutaredoxin (reduced) => dADP + glutaredoxin (oxidized) + Water  (cytosol)
   Genes: Photobacterium_phosphoreum_S49_bc44__testmultiplegenomes.RAST.CDS.690

70. Ribonucleoside-Diphosphate Reductase (GDP), EC 1.17.4.1
   GDP + Reduced thioredoxin => dGDP + Water + Oxidized thioredoxin  (cytosol)
   Genes: (Photobacterium_phosphoreum_S49_bc44__testmultiplegenomes.RAST.CDS.186 and Photobacterium_phosphoreum_S49_bc44__testmultiplegenomes.RAST.CDS.187 and Photobacterium_phosphoreum_S49_bc44__testmultiplegenomes.RAST.CDS.188) or Photobacterium_phosphoreum_S49_bc44__testmultiplegenomes.RAST.CDS.1977 or Photobacterium_phosphoreum_S49_bc44__testmultiplegenomes.RAST.CDS.745 or Photobacterium_phosphoreum_S49_bc44__testmultiplegenomes.RAST.CDS.744

71. Deoxyguanylate Kinase (dGMP:ATP), EC 2.7.4.12, 2.7.4.13, 2.7.4.8
   ATP + dGMP <=> ADP + dGDP  (cytosol)
   Genes: Photobacterium_phosphoreum_S49_bc44__testmultiplegenomes.RAST.CDS.2070

72. Nucleoside-Diphosphate Kinase (ATP:dGDP), EC 2.7.4.6
   ATP + dGDP <=> ADP + dGTP  (cytosol)
   Genes: Photobacterium_phosphoreum_S49_bc44__testmultiplegenomes.RAST.CDS.1225

73. Nucleoside triphosphate pyrophosphorylase (dgtp), EC 3.6.1.-, 3.6.1.19, 3.6.1.9
   dGTP + Water => dGMP + proton + Diphosphate  (cytosol)
   Genes: Photobacterium_phosphoreum_S49_bc44__testmultiplegenomes.RAST.CDS.2472

74. 5-Nucleotidase (dGMP), EC 3.1.3.5, 3.1.3.89
   dGMP + Water => Deoxyguanosine + hydrogenphosphate  (cytosol)
   Genes: (Photobacterium_phosphoreum_S49_bc44__testmultiplegenomes.RAST.CDS.1974 or Photobacterium_phosphoreum_S49_bc44__testmultiplegenomes.RAST.CDS.1261 or Photobacterium_phosphoreum_S49_bc44__testmultiplegenomes.RAST.CDS.2479) or Photobacterium_phosphoreum_S49_bc44__testmultiplegenomes.RAST.CDS.2479 or (Photobacterium_phosphoreum_S49_bc44__testmultiplegenomes.RAST.CDS.4735 or Photobacterium_phosphoreum_S49_bc44__testmultiplegenomes.RAST.CDS.3027 or Photobacterium_phosphoreum_S49_bc44__testmultiplegenomes.RAST.CDS.4311 or Photobacterium_phosphoreum_S49_bc44__testmultiplegenomes.RAST.CDS.2696 or Photobacterium_phosphoreum_S49_bc44__testmultiplegenomes.RAST.CDS.4310 or Photobacterium_phosphoreum_S49_bc44__testmultiplegenomes.RAST.CDS.3026 or Photobacterium_phosphoreum_S49_bc44__testmultiplegenomes.RAST.CDS.2697)

75. Ribonucleoside-Diphosphate Reductase (UDP), EC 1.17.4.1
   Reduced thioredoxin + UDP => dUDP + Water + Oxidized thioredoxin  (cytosol)
   Genes: (Photobacterium_phosphoreum_S49_bc44__testmultiplegenomes.RAST.CDS.187 and Photobacterium_phosphoreum_S49_bc44__testmultiplegenomes.RAST.CDS.186 and Photobacterium_phosphoreum_S49_bc44__testmultiplegenomes.RAST.CDS.188) or Photobacterium_phosphoreum_S49_bc44__testmultiplegenomes.RAST.CDS.745 or Photobacterium_phosphoreum_S49_bc44__testmultiplegenomes.RAST.CDS.744

76. ribonucleoside-diphosphate reductase (UDP) (glutaredoxin)
   glutaredoxin (reduced) + UDP => dUDP + glutaredoxin (oxidized) + Water  (cytosol)
   Genes: Photobacterium_phosphoreum_S49_bc44__testmultiplegenomes.RAST.CDS.690

77. ribonucleoside-triphosphate reductase (ATP), EC 1.17.4.2
   ATP + Reduced thioredoxin => dATP + Water + Oxidized thioredoxin  (cytosol)
   Genes: Photobacterium_phosphoreum_S49_bc44__testmultiplegenomes.RAST.CDS.3718

78. ribonucleoside-triphosphate reductase (GTP), EC 1.17.4.2
   GTP + Reduced thioredoxin => dGTP + Water + Oxidized thioredoxin  (cytosol)
   Genes: Photobacterium_phosphoreum_S49_bc44__testmultiplegenomes.RAST.CDS.3718

79. Sulfate Adenylyltransferase, EC 2.7.7.4
   ATP + proton + sulfate => 5-adenylyl sulfate(2-) + Diphosphate  (cytosol)
   Genes: Photobacterium_phosphoreum_S49_bc44__testmultiplegenomes.RAST.CDS.1604 or Photobacterium_phosphoreum_S49_bc44__testmultiplegenomes.RAST.CDS.1603

80. Adenylyl-Sulfate Kinase, EC 2.7.1.25
   5-adenylyl sulfate(2-) + ATP => ADP + proton + Phosphoadenosine phosphosulfate  (cytosol)
   Genes: Photobacterium_phosphoreum_S49_bc44__testmultiplegenomes.RAST.CDS.1600

81. Thymidine Kinase (ATP:Thymidine), EC 2.7.1.145, 2.7.1.21
   ATP + Thymidine => ADP + dTMP + proton  (cytosol)
   Genes: Photobacterium_phosphoreum_S49_bc44__testmultiplegenomes.RAST.CDS.853

82. ITPcytidine 5-phosphotransferase
   Cytidine + ITP(3-) => CMP + proton + IDP(3-)  (cytosol)
   Genes: Photobacterium_phosphoreum_S49_bc44__testmultiplegenomes.RAST.CDS.3042

83. Nucleoside-Diphosphate Kinase (ATP:IDP), EC 2.7.4.6
   ATP + IDP(3-) <=> ADP + ITP(3-)  (cytosol)
   Genes: Photobacterium_phosphoreum_S49_bc44__testmultiplegenomes.RAST.CDS.1225

84. nucleoside-triphosphatase (ITP), EC 3.6.1, 3.6.1.5
   Water + ITP(3-) => proton + IDP(3-) + hydrogenphosphate  (cytosol)
   Genes: Photobacterium_phosphoreum_S49_bc44__testmultiplegenomes.RAST.CDS.1323

85. Nucleoside Triphosphate Pyrophosphorylase (ITP), EC 3.6.1.-, 3.6.1.8, 3.6.1.9
   Water + ITP(3-) => proton + IMP + Diphosphate  (cytosol)
   Genes: Photobacterium_phosphoreum_S49_bc44__testmultiplegenomes.RAST.CDS.2399

Genes: Photobacterium_phosphoreum_S49_bc44__testmultiplegenomes.RAST.CDS.3026, Photobacterium_phosphoreum_S49_bc44__testmultiplegenomes.RAST.CDS.3027, Photobacterium_phosphoreum_S49_bc44__testmultiplegenomes.RAST.CDS.1607, Photobacterium_phosphoreum_S49_bc44__testmultiplegenomes.RAST.CDS.1606, Photobacterium_phosphoreum_S49_bc44__testmultiplegenomes.RAST.CDS.922, Photobacterium_phosphoreum_S49_bc44__testmultiplegenomes.RAST.CDS.1808, Photobacterium_phosphoreum_S49_bc44__testmultiplegenomes.RAST.CDS.3391, Photobacterium_phosphoreum_S49_bc44__testmultiplegenomes.RAST.CDS.1144, Photobacterium_phosphoreum_S49_bc44__testmultiplegenomes.RAST.CDS.1514, Photobacterium_phosphoreum_S49_bc44__testmultiplegenomes.RAST.CDS.1600, Photobacterium_phosphoreum_S49_bc44__testmultiplegenomes.RAST.CDS.1646, Photobacterium_phosphoreum_S49_bc44__testmultiplegenomes.RAST.CDS.3800, Photobacterium_phosphoreum_S49_bc44__testmultiplegenomes.RAST.CDS.1645, Photobacterium_phosphoreum_S49_bc44__testmultiplegenomes.RAST.CDS.1571, Photobacterium_phosphoreum_S49_bc44__testmultiplegenomes.RAST.CDS.1751, Photobacterium_phosphoreum_S49_bc44__testmultiplegenomes.RAST.CDS.1750, Photobacterium_phosphoreum_S49_bc44__testmultiplegenomes.RAST.CDS.1599, Photobacterium_phosphoreum_S49_bc44__testmultiplegenomes.RAST.CDS.1749, Photobacterium_phosphoreum_S49_bc44__testmultiplegenomes.RAST.CDS.2559, Photobacterium_phosphoreum_S49_bc44__testmultiplegenomes.RAST.CDS.2473, Photobacterium_phosphoreum_S49_bc44__testmultiplegenomes.RAST.CDS.3042, Photobacterium_phosphoreum_S49_bc44__testmultiplegenomes.RAST.CDS.727, Photobacterium_phosphoreum_S49_bc44__testmultiplegenomes.RAST.CDS.1780, Photobacterium_phosphoreum_S49_bc44__testmultiplegenomes.RAST.CDS.3043, Photobacterium_phosphoreum_S49_bc44__testmultiplegenomes.RAST.CDS.2070, Photobacterium_phosphoreum_S49_bc44__testmultiplegenomes.RAST.CDS.3064, Photobacterium_phosphoreum_S49_bc44__testmultiplegenomes.RAST.CDS.853, Photobacterium_phosphoreum_S49_bc44__testmultiplegenomes.RAST.CDS.2840, Photobacterium_phosphoreum_S49_bc44__testmultiplegenomes.RAST.CDS.4253, Photobacterium_phosphoreum_S49_bc44__testmultiplegenomes.RAST.CDS.2579, Photobacterium_phosphoreum_S49_bc44__testmultiplegenomes.RAST.CDS.1336, Photobacterium_phosphoreum_S49_bc44__testmultiplegenomes.RAST.CDS.3855, Photobacterium_phosphoreum_S49_bc44__testmultiplegenomes.RAST.CDS.1209, Photobacterium_phosphoreum_S49_bc44__testmultiplegenomes.RAST.CDS.1210, Photobacterium_phosphoreum_S49_bc44__testmultiplegenomes.RAST.CDS.3587, Photobacterium_phosphoreum_S49_bc44__testmultiplegenomes.RAST.CDS.327, Photobacterium_phosphoreum_S49_bc44__testmultiplegenomes.RAST.CDS.920, Photobacterium_phosphoreum_S49_bc44__testmultiplegenomes.RAST.CDS.328, Photobacterium_phosphoreum_S49_bc44__testmultiplegenomes.RAST.CDS.1974, Photobacterium_phosphoreum_S49_bc44__testmultiplegenomes.RAST.CDS.1211, Photobacterium_phosphoreum_S49_bc44__testmultiplegenomes.RAST.CDS.1225, Photobacterium_phosphoreum_S49_bc44__testmultiplegenomes.RAST.CDS.2479, Photobacterium_phosphoreum_S49_bc44__testmultiplegenomes.RAST.CDS.4310, Photobacterium_phosphoreum_S49_bc44__testmultiplegenomes.RAST.CDS.2697, Photobacterium_phosphoreum_S49_bc44__testmultiplegenomes.RAST.CDS.4735, Photobacterium_phosphoreum_S49_bc44__testmultiplegenomes.RAST.CDS.2696, Photobacterium_phosphoreum_S49_bc44__testmultiplegenomes.RAST.CDS.4311, Photobacterium_phosphoreum_S49_bc44__testmultiplegenomes.RAST.CDS.1261, Photobacterium_phosphoreum_S49_bc44__testmultiplegenomes.RAST.CDS.1323, Photobacterium_phosphoreum_S49_bc44__testmultiplegenomes.RAST.CDS.1660, Photobacterium_phosphoreum_S49_bc44__testmultiplegenomes.RAST.CDS.1661, Photobacterium_phosphoreum_S49_bc44__testmultiplegenomes.RAST.CDS.2472, Photobacterium_phosphoreum_S49_bc44__testmultiplegenomes.RAST.CDS.2399, Photobacterium_phosphoreum_S49_bc44__testmultiplegenomes.RAST.CDS.1512, Photobacterium_phosphoreum_S49_bc44__testmultiplegenomes.RAST.CDS.2068, Photobacterium_phosphoreum_S49_bc44__testmultiplegenomes.RAST.CDS.187, Photobacterium_phosphoreum_S49_bc44__testmultiplegenomes.RAST.CDS.186, Photobacterium_phosphoreum_S49_bc44__testmultiplegenomes.RAST.CDS.188, Photobacterium_phosphoreum_S49_bc44__testmultiplegenomes.RAST.CDS.745, Photobacterium_phosphoreum_S49_bc44__testmultiplegenomes.RAST.CDS.744, Photobacterium_phosphoreum_S49_bc44__testmultiplegenomes.RAST.CDS.690, Photobacterium_phosphoreum_S49_bc44__testmultiplegenomes.RAST.CDS.1977, Photobacterium_phosphoreum_S49_bc44__testmultiplegenomes.RAST.CDS.3718, Photobacterium_phosphoreum_S49_bc44__testmultiplegenomes.RAST.CDS.1604, Photobacterium_phosphoreum_S49_bc44__testmultiplegenomes.RAST.CDS.1603, Photobacterium_phosphoreum_S49_bc44__testmultiplegenomes.RAST.CDS.1395, Photobacterium_phosphoreum_S49_bc44__testmultiplegenomes.RAST.CDS.2586